Fatty acid metabolism in Dicaeum eximium

Class: Lipid metabolism. Proteins placed by automatic annotation (unreviewed entries).

Member: palmitoyl-CoA hydrolase (EC 3.1.2.2). Genes: Acot11 (DICEXI_R12308, A0A7K9KEH0)
  hexadecanoyl-CoA + H2O = hexadecanoate + CoA + H(+) [RHEA:16645]
  tetradecanoyl-CoA + H2O = tetradecanoate + CoA + H(+) [RHEA:40119]
  dodecanoyl-CoA + H2O = dodecanoate + CoA + H(+) [RHEA:30135]
  butanoyl-CoA + H2O = butanoate + CoA + H(+) [RHEA:40111]
Member. Genes: Acot12 (DICEXI_R11471, A0A7K9KCE0)
  butanoyl-CoA + H2O = butanoate + CoA + H(+) [RHEA:40111]
Other members. Genes: Tmem189 (DICEXI_R07152, A0A7K9JY93)
